7,8-dihydroneopterin triphosphate biosynthesis in Gluconacetobacter liquefaciens

Class: Cofactor biosynthesis. Proteins placed by automatic annotation (unreviewed entries).

Sub-pathway: 7,8-dihydroneopterin triphosphate from GTP
Step 1 of 1: GTP cyclohydrolase I (EC 3.5.4.16). Genes: folE (C7453_102515, A0A370G7E4)
  GTP + H2O = 7,8-dihydroneopterin 3'-triphosphate + formate + H(+) [RHEA:17473]
